A KEGG organism pathway
Organism: Ruegeria sp. THAF33 (Prokaryotes > Bacteria > Alphaproteobacteria > Ruegeria)
The steps and any description are KEGG's general ones. This genome's genes are matched to them by orthology.

Reaction sequence 1 (genes listed for only part of it)
(1) UDP-N-acetyl-alpha-D-glucosamine => UDP-3-O-(3-hydroxytetradecanoyl)-N-acetylglucosamine. (3R)-3-Hydroxytetradecanoyl-[acyl-carrier protein] + UDP-N-acetyl-alpha-D-glucosamine <=> Acyl-carrier protein + UDP-3-O-(3-hydroxytetradecanoyl)-N-acetylglucosamine (R04567, EC 2.3.1.129). Catalysed by UDP-N-acetylglucosamine acyltransferase: lpxA (FIU92_07315).
(2) UDP-3-O-(3-hydroxytetradecanoyl)-N-acetylglucosamine => UDP-3-O-(3-hydroxytetradecanoyl)-D-glucosamine. UDP-3-O-(3-hydroxytetradecanoyl)-N-acetylglucosamine + H2O <=> UDP-3-O-(3-hydroxytetradecanoyl)-D-glucosamine + Acetate (R04587, EC 3.5.1.108). Catalysed by UDP-3-O-[3-hydroxymyristoyl] N-acetylglucosamine deacetylase: lpxC (FIU92_11330).
(3) UDP-3-O-(3-hydroxytetradecanoyl)-D-glucosamine => UDP-2,3-bis(3-hydroxytetradecanoyl)glucosamine. UDP-3-O-(3-hydroxytetradecanoyl)-D-glucosamine + (3R)-3-Hydroxytetradecanoyl-[acyl-carrier protein] <=> UDP-2,3-bis(3-hydroxytetradecanoyl)glucosamine + Acyl-carrier protein (R04550, EC 2.3.1.191). Catalysed by UDP-3-O-[3-hydroxymyristoyl] glucosamine N-acyltransferase: lpxD (FIU92_07725).
(4) UDP-2,3-bis(3-hydroxytetradecanoyl)glucosamine => Lipid X. UDP-2,3-bis(3-hydroxytetradecanoyl)glucosamine + H2O <=> UMP + Lipid X (R04549, EC 3.6.1.54). Catalysed by UDP-2,3-diacylglucosamine hydrolase: FIU92_07320.
(5) UDP-2,3-bis(3-hydroxytetradecanoyl)glucosamine + Lipid X => Lipid A disaccharide. UDP-2,3-bis(3-hydroxytetradecanoyl)glucosamine + Lipid X <=> UDP + Lipid A disaccharide (R04606, EC 2.4.1.182). Catalysed by lipid-A-disaccharide synthase: lpxB (FIU92_07325).
(6) Lipid A disaccharide => 2,3,2'3'-Tetrakis(3-hydroxytetradecanoyl)-D-glucosaminyl-1,6-beta-D-glucosamine 1,4'-bisphosphate. ATP + Lipid A disaccharide <=> ADP + 2,3,2'3'-Tetrakis(3-hydroxytetradecanoyl)-D-glucosaminyl-1,6-beta-D-glucosamine 1,4'-bisphosphate (R04657, EC 2.7.1.130). Catalysed by tetraacyldisaccharide 4'-kinase: lpxK (FIU92_14670).
(7) 2,3,2'3'-Tetrakis(3-hydroxytetradecanoyl)-D-glucosaminyl-1,6-beta-D-glucosamine 1,4'-bisphosphate => 3-Deoxy-D-manno-octulosonyl-lipid IV(A). 2,3,2'3'-Tetrakis(3-hydroxytetradecanoyl)-D-glucosaminyl-1,6-beta-D-glucosamine 1,4'-bisphosphate + CMP-3-deoxy-D-manno-octulosonate <=> 3-Deoxy-D-manno-octulosonyl-lipid IV(A) + CMP (R04658, EC 2.4.99.12). Catalysed by 3-deoxy-D-manno-octulosonic-acid transferase: waaA1 (FIU92_11115), waaA2 (FIU92_14665).
(8) 3-Deoxy-D-manno-octulosonyl-lipid IV(A) => KDO2-lipid IVA. 3-Deoxy-D-manno-octulosonyl-lipid IV(A) + CMP-3-deoxy-D-manno-octulosonate <=> KDO2-lipid IVA + CMP (R05074, EC 2.4.99.13). Catalysed by 3-deoxy-D-manno-octulosonic-acid transferase: waaA1, waaA2.
(9) KDO2-lipid IVA => Lauroyl-KDO2-lipid IV(A). Dodecanoyl-[acyl-carrier protein] + KDO2-lipid IVA <=> Lauroyl-KDO2-lipid IV(A) + Acyl-carrier protein (R05146, EC 2.3.1.241). Catalysed by Kdo2-lipid IVA lauroyltransferase/acyltransferase: htrB (FIU92_09720).
(10) Lauroyl-KDO2-lipid IV(A) => KDO2-lipid A. Reaction R05075. No gene is listed for this step.

Further reactions
* Lipid IVB => Deacyl-lipid IVB. Lipid IVB + H2O <=> Deacyl-lipid IVB + (R)-3-Hydroxymyristic acid (R12198, EC 3.1.1.-). Catalysed by lipid A 3-O-deacylase: pagL (FIU92_03300).
* 2,3,2'3'-Tetrakis(3-hydroxytetradecanoyl)-D-glucosaminyl-1,6-beta-D-glucosamine 1,4'-bisphosphate => Deacyl-lipid IVA. 2,3,2'3'-Tetrakis(3-hydroxytetradecanoyl)-D-glucosaminyl-1,6-beta-D-glucosamine 1,4'-bisphosphate + H2O <=> Deacyl-lipid IVA + (R)-3-Hydroxymyristic acid (R12199, EC 3.1.1.-). Catalysed by lipid A 3-O-deacylase: pagL.
* D-Arabinose 5-phosphate => 3-Deoxy-D-manno-octulosonate 8-phosphate. 3-Deoxy-D-manno-octulosonate 8-phosphate + Orthophosphate <=> Phosphoenolpyruvate + D-Arabinose 5-phosphate + H2O (R03254, EC 2.5.1.55). Catalysed by 2-dehydro-3-deoxyphosphooctonate aldolase (KDO 8-P synthase): kdsA (FIU92_12745).
* 3-Deoxy-D-manno-octulosonate => CMP-3-deoxy-D-manno-octulosonate. CTP + 3-Deoxy-D-manno-octulosonate <=> Diphosphate + CMP-3-deoxy-D-manno-octulosonate (R03351, EC 2.7.7.38). Catalysed by 3-deoxy-manno-octulosonate cytidylyltransferase (CMP-KDO synthetase): kdsB (FIU92_16275).
* Octadecanoyl-[acyl-carrier protein] + H. pylori KDO2-lipid IVA <=> Stearoyl-KDO2-lipid IVA + Acyl-carrier protein (R12193, EC 2.3.1.-). Catalysed by Kdo2-lipid IVA lauroyltransferase/acyltransferase: htrB.
* D-Arabinose 5-phosphate <=> D-Ribulose 5-phosphate (R01530, EC 5.3.1.13). Catalysed by arabinose-5-phosphate isomerase: kdsD1 (FIU92_17315).
* 3-Deoxy-D-manno-octulosonyl-lipid IV(A) + CMP-3-deoxy-D-manno-octulosonate <=> Di[3-deoxy-D-manno-octulosonyl]-lipid IV(A) + CMP (R06285, EC 2.4.99.13). Catalysed by 3-deoxy-D-manno-octulosonic-acid transferase: waaA1, waaA2.

The pathway described above: Lipopolysaccharide biosynthesis - Ruegeria sp. THAF33
KEGG pathway rut00540
Class: Metabolism > Glycan biosynthesis and metabolism

Lipopolysaccharide (LPS) is the major component of the outer membrane of Gram-negative bacteria consisting of three domains: a hydrophobic anchor called lipid A, a non-repeating core oligosaccharide (OS) and a repetitive glycan polymer called O-antigen or O-polysaccharide (O-PS). The enzymes for the biosynthesis of lipid A are well conserved among Gram-negative bacterial species. The core OS connecting lipid A with O-antigen is divided into inner and outer parts. Five core types, K-12 and R1-R4, are identified in Escherichia coli, with the common inner part composed of Kdo (ketodeoxyoctulosonic acid) and Hep (heptose) residues and the outer part made of various sugar residues. O-antigen is the most variable part used for serotyping of pathogenic Escherichia coli, where about 170 types are known. All three domains are involved in toxicity, pathogenicity, antimicrobial resistance and other activities.
